Organism: Salinicola corii. Proteins placed by automatic annotation (unreviewed entries).

Member: D-glycero-beta-D-manno-heptose-7-phosphate kinase (EC 2.7.1.167); D-glycero-beta-D-manno-heptose 1-phosphate adenylyltransferase (EC 2.7.7.70). Genes: hldE (F0A16_09020, A0A640WEQ7)
  D-glycero-beta-D-manno-heptose 7-phosphate + ATP = D-glycero-beta-D-manno-heptose 1,7-bisphosphate + ADP + H(+) [RHEA:27473]
  D-glycero-beta-D-manno-heptose 1-phosphate + ATP + H(+) = ADP-D-glycero-beta-D-manno-heptose + diphosphate [RHEA:27465]
Member: lipid IVA 3-deoxy-D-manno-octulosonic acid transferase (EC 2.4.99.12). Genes: F0A16_09015 (A0A640WET8)
  lipid IVA (E. coli) + CMP-3-deoxy-beta-D-manno-octulosonate = alpha-Kdo-(2->6)-lipid IVA (E. coli) + CMP + H(+) [RHEA:28066]
Member: 3-deoxy-D-manno-octulosonic acid kinase (EC 2.7.1.166). Genes: kdkA (F0A16_09040, A0A640WET1)
  an alpha-Kdo-(2->6)-lipid IVA + ATP = a 4-O-phospho-alpha-Kdo-(2->6)-lipid IVA + ADP + H(+) [RHEA:74271]

Pathway: LPS core biosynthesis (bacterial outer membrane biogenesis) in Salinicola corii.
